L-threonine biosynthesis in Acinetobacter nectaris CIP 110549

Class: Amino-acid biosynthesis. Proteins placed by automatic annotation (unreviewed entries).

Sub-pathway: L-threonine from L-aspartate
Step 1 of 5: aspartate kinase (EC 2.7.2.4). Genes: P256_00178 (V2V0X2)
  L-aspartate + ATP = 4-phospho-L-aspartate + ADP [RHEA:23776]
Step 2 of 5: aspartate-semialdehyde dehydrogenase (EC 1.2.1.11). Genes: asd (P256_01795, V2USE8)
  L-aspartate 4-semialdehyde + phosphate + NADP(+) = 4-phospho-L-aspartate + NADPH + H(+) [RHEA:24284]
Step 3 of 5: homoserine dehydrogenase (EC 1.1.1.3). Genes: P256_01941 (V2TM24)
  L-homoserine + NAD(+) = L-aspartate 4-semialdehyde + NADH + H(+) [RHEA:15757]
Step 4 of 5: homoserine kinase (EC 2.7.1.39). Genes: thrB (P256_01478, V2TMV6)
  L-homoserine + ATP = O-phospho-L-homoserine + ADP + H(+) [RHEA:13985]
Step 5 of 5: threonine synthase (EC 4.2.3.1). Genes: P256_01942 (V2T7W9)
  O-phospho-L-homoserine + H2O = L-threonine + phosphate [RHEA:10840]
